MapMan bin: Chromatin organisation > post-translational histone modification > histone lysine methylation > JmjC group histone demethylase activities > histone demethylase (PKDM7)
Species: Carpinus fangiana
Database: MapMan bin assignment (PLAZA 5.0)
Identifier: 12.3.3.8.4
Parent bin: Chromatin organisation > post-translational histone modification > histone lysine methylation > JmjC group histone demethylase activities

Genes assigned to this bin (3):
- Cfa000753
- Cfa002440
- Cfa006346
